FAD biosynthesis in Microbacterium sorbitolivorans

Class: Cofactor biosynthesis. Proteins placed by automatic annotation (unreviewed entries).

Sub-pathway: FAD from FMN
Step 1 of 1: FAD synthase (EC 2.7.7.2); riboflavin kinase (EC 2.7.1.26). Genes: DTO57_09395 (A0A367XXN7)
  FMN + ATP + H(+) = FAD + diphosphate [RHEA:17237]
  riboflavin + ATP = FMN + ADP + H(+) [RHEA:14357]
